Organism: Crotalus adamanteus. Proteins placed by automatic annotation (unreviewed entries).

Sub-pathway: N-acetyl-alpha-D-glucosamine 1-phosphate from alpha-D-glucosamine 6-phosphate (route I)
Step 1 of 2: glucosamine-phosphate N-acetyltransferase (EC 2.3.1.4). Genes: J3S4E2
  D-glucosamine 6-phosphate + acetyl-CoA = N-acetyl-D-glucosamine 6-phosphate + CoA + H(+) [RHEA:10292]
Step 2 of 2: phosphoacetylglucosamine mutase (EC 5.4.2.3). Genes: J3SCR4, A0A0F7Z642
  N-acetyl-alpha-D-glucosamine 1-phosphate = N-acetyl-D-glucosamine 6-phosphate [RHEA:23804]

Sub-pathway: alpha-D-glucosamine 6-phosphate from D-fructose 6-phosphate
Step 1 of 1: glutamine--fructose-6-phosphate transaminase (isomerizing) (EC 2.6.1.16). Genes: J3S1C9, J3S8T6
  D-fructose 6-phosphate + L-glutamine = D-glucosamine 6-phosphate + L-glutamate [RHEA:13237]

Pathway: UDP-N-acetyl-alpha-D-glucosamine biosynthesis (nucleotide-sugar biosynthesis) in Crotalus adamanteus.
